Photosynthesis > calvin cycle > NADPH-dependent malate dehydrogenase
Davidia involucrata, MapMan bin assignment (PLAZA 5.0)

Identifier: 1.2.12
Parent bin: Photosynthesis > calvin cycle

Genes assigned to this bin (2):
- Dinv31253
- Dinv36366
